AGORA2 Helicobacter pullorum MIT 98 5489: Transport, periplasmatic
Organism: Helicobacter pullorum MIT 98 5489
162 reactions.
Reactions are grouped by the subsystem they have in other AGORA2 strains.

reaction | equation | compartment | EC | gene rule | PMID
7-Aminoclonazepam diffusion extracellular to periplasm | 7-Aminoclonazepam [extracellular] <=> 7-Aminoclonazepam [periplasm] | several | - | - | -
7-Aminoclonazepam transport, reversible, hypothetical reaction, periplasmatic | 7-Aminoclonazepam [periplasm] <=> 7-Aminoclonazepam [cytoplasm] | several | - | - | -
acetate diffusion extracellular to periplasm | Acetate [extracellular] <=> Acetate [periplasm] | several | - | - | -
acetate transporter, periplasmatic | Acetate [periplasm] <=> Acetate [cytoplasm] | several | - | - | -
L-alanyl-L-aspartate diffusion extracellular to periplasm | L-alanyl-L-aspartate [extracellular] <=> L-alanyl-L-aspartate [periplasm] | several | - | - | -
L-alanyl-L-aspartate transport via ABC system, periplasmatic | L-alanyl-L-aspartate [periplasm] + ATP [cytoplasm] + H2O [cytoplasm] => ADP [cytoplasm] + L-alanyl-L-aspartate [cytoplasm] + H+ [cytoplasm] + phosphate [cytoplasm] | several | - | - | -
L-alanyl-L-glutamine diffusion extracellular to periplasm | L-alanyl-L-glutamine [extracellular] <=> L-alanyl-L-glutamine [periplasm] | several | - | - | -
L-alanyl-L-glutamine transport via ABC system, periplasmatic | L-alanyl-L-glutamine [periplasm] + ATP [cytoplasm] + H2O [cytoplasm] => ADP [cytoplasm] + L-alanyl-L-glutamine [cytoplasm] + H+ [cytoplasm] + phosphate [cytoplasm] | several | - | - | -
L-alanyl-L-glutamate diffusion extracellular to periplasm | L-alanyl-L-glutamate [extracellular] <=> L-alanyl-L-glutamate [periplasm] | several | - | - | -
L-alanyl-L-glutamate transport via ABC system, periplasmatic | L-alanyl-L-glutamate [periplasm] + ATP [cytoplasm] + H2O [cytoplasm] => ADP [cytoplasm] + L-alanyl-L-glutamate [cytoplasm] + H+ [cytoplasm] + phosphate [cytoplasm] | several | - | - | -
L-alanylglycine diffusion extracellular to periplasm | L-alanylglycine [extracellular] <=> L-alanylglycine [periplasm] | several | - | - | -
L-alanylglycine transport via ABC system, periplasmatic | L-alanylglycine [periplasm] + ATP [cytoplasm] + H2O [cytoplasm] => ADP [cytoplasm] + L-alanylglycine [cytoplasm] + H+ [cytoplasm] + phosphate [cytoplasm] | several | - | - | -
L-alanyl-L-histidine diffusion extracellular to periplasm | L-alanyl-L-histidine [extracellular] <=> L-alanyl-L-histidine [periplasm] | several | - | - | -
L-alanyl-L-histidine transport via ABC system, periplasmatic | L-alanyl-L-histidine [periplasm] + ATP [cytoplasm] + H2O [cytoplasm] => ADP [cytoplasm] + L-alanyl-L-histidine [cytoplasm] + H+ [cytoplasm] + phosphate [cytoplasm] | several | - | - | -
L-alanyl-L-leucine diffusion extracellular to periplasm | L-alanyl-L-leucine [extracellular] <=> L-alanyl-L-leucine [periplasm] | several | - | - | -
L-alanyl-L-leucine transport via ABC system, periplasmatic | L-alanyl-L-leucine [periplasm] + ATP [cytoplasm] + H2O [cytoplasm] => ADP [cytoplasm] + L-alanyl-L-leucine [cytoplasm] + H+ [cytoplasm] + phosphate [cytoplasm] | several | - | - | -
L-alanyl-L-threonine diffusion extracellular to periplasm | L-alanyl-L-threonine [extracellular] <=> L-alanyl-L-threonine [periplasm] | several | - | - | -
L-alanyl-L-threonine transport via ABC system, periplasmatic | L-alanyl-L-threonine [periplasm] + ATP [cytoplasm] + H2O [cytoplasm] => ADP [cytoplasm] + L-alanyl-L-threonine [cytoplasm] + H+ [cytoplasm] + phosphate [cytoplasm] | several | - | - | -
L-alanine diffusion extracellular to periplasm | L-alanine [extracellular] <=> L-alanine [periplasm] | several | - | - | -
L-Alanine Reversible Transport via Proton Symport, periplasmatic | L-alanine [periplasm] + H+ [periplasm] <=> L-alanine [cytoplasm] + H+ [cytoplasm] | several | - | - | -
7-Amino Nitrozepam diffusion extracellular to periplasm | 7-Amino Nitrozepam [extracellular] <=> 7-Amino Nitrozepam [periplasm] | several | - | - | -
7-Amino Nitrozepam transport, reversible, hypothetical reaction, periplasmatic | 7-Amino Nitrozepam [periplasm] <=> 7-Amino Nitrozepam [cytoplasm] | several | - | - | -
L-asparagine diffusion extracellular to periplasm | L-asparagine [extracellular] <=> L-asparagine [periplasm] | several | - | - | -
L-asparagine reversible transport via proton symport, periplasmatic | L-asparagine [periplasm] + H+ [periplasm] <=> L-asparagine [cytoplasm] + H+ [cytoplasm] | several | - | - | -
L-aspartate diffusion extracellular to periplasm | L-aspartate [extracellular] <=> L-aspartate [periplasm] | several | - | - | -
L-asparate transport via proton symport (3 H), periplasmatic | L-aspartate [periplasm] + 3 H+ [periplasm] => L-aspartate [cytoplasm] + 3 H+ [cytoplasm] | several | - | - | -
calcium(2+) diffusion extracellular to periplasm | calcium(2+) [extracellular] <=> calcium(2+) [periplasm] | several | 3.6.3.8 | - | -
calcium transport via ABC system, periplasmatic | ATP [cytoplasm] + calcium(2+) [periplasm] + H2O [cytoplasm] => ADP [cytoplasm] + calcium(2+) [cytoplasm] + H+ [cytoplasm] + phosphate [cytoplasm] | several | 3.6.3, 3.6.3.8 | - | -
cadmium transport out via ABC system, periplasmatic | ATP [cytoplasm] + Cadmium [cytoplasm] + H2O [cytoplasm] => ADP [cytoplasm] + Cadmium [periplasm] + H+ [cytoplasm] + phosphate [cytoplasm] | several | - | - | -
Cadmium diffusion extracellular to periplasm | Cadmium [extracellular] <=> Cadmium [periplasm] | several | - | - | -
L-cysteinylglycine diffusion extracellular to periplasm | L-cysteinylglycine [extracellular] <=> L-cysteinylglycine [periplasm] | several | - | - | -
L-cysteinylglycine transport via ABC system, periplasmatic | ATP [cytoplasm] + L-cysteinylglycine [periplasm] + H2O [cytoplasm] => ADP [cytoplasm] + L-cysteinylglycine [cytoplasm] + H+ [cytoplasm] + phosphate [cytoplasm] | several | - | - | -
Chloramphenicol diffusion extracellular to periplasm | Chloramphenicol [extracellular] <=> Chloramphenicol [periplasm] | several | - | - | -
Chloramphenicol transport, reversible, hypothetical reaction, periplasmatic | Chloramphenicol [periplasm] <=> Chloramphenicol [cytoplasm] | several | - | - | -
Chloride diffusion extracellular to periplasm | Chloride [extracellular] <=> Chloride [periplasm] | several | - | - | -
Major Facilitator(MFS) TCDB:2.A.1.14.6, periplasmatic | Chloride [periplasm] <=> Chloride [cytoplasm] | several | - | - | -
carbon dioxide diffusion extracellular to periplasm | CO2 [extracellular] <=> CO2 [periplasm] | several | - | - | -
CO2 Transporter via Diffusion, periplasmatic | CO2 [periplasm] <=> CO2 [cytoplasm] | several | - | - | -
Co2+ diffusion extracellular to periplasm | Co2+ [extracellular] <=> Co2+ [periplasm] | several | - | - | -
cobalt transport in/out via permease (no H+), periplasmatic | Co2+ [cytoplasm] <=> Co2+ [periplasm] | several | - | - | -
Cu2+ diffusion extracellular to periplasm | Cu2+ [extracellular] <=> Cu2+ [periplasm] | several | - | - | -
Copper transport via ABC system, periplasmatic | ATP [cytoplasm] + Cu2+ [periplasm] + H2O [cytoplasm] => ADP [cytoplasm] + Cu2+ [cytoplasm] + H+ [cytoplasm] + phosphate [cytoplasm] | several | - | - | -
Copper export via ATPase, periplasmatic | ATP [cytoplasm] + Cu2+ [cytoplasm] + H2O [cytoplasm] => ADP [cytoplasm] + Cu2+ [periplasm] + H+ [cytoplasm] + phosphate [cytoplasm] | several | - | - | -
Clonazepam diffusion extracellular to periplasm | Clonazepam [extracellular] <=> Clonazepam [periplasm] | several | - | - | -
Clonazepam transport, reversible, hypothetical reaction, periplasmatic | Clonazepam [periplasm] <=> Clonazepam [cytoplasm] | several | - | - | -
Fe2+ diffusion extracellular to periplasm | Fe2+ [extracellular] <=> Fe2+ [periplasm] | several | - | - | -
iron (II) transport via ABC system, periplasmatic | ATP [cytoplasm] + Fe2+ [periplasm] + H2O [cytoplasm] => ADP [cytoplasm] + Fe2+ [cytoplasm] + H+ [cytoplasm] + phosphate [cytoplasm] | several | - | - | -
Fe3+ diffusion extracellular to periplasm | Fe3+ [extracellular] <=> Fe3+ [periplasm] | several | - | - | -
iron (III) transport via ABC system, periplasmatic | ATP [cytoplasm] + Fe3+ [periplasm] + H2O [cytoplasm] => ADP [cytoplasm] + Fe3+ [cytoplasm] + H+ [cytoplasm] + phosphate [cytoplasm] | several | 3.6.3.30 | - | -
Formate diffusion extracellular to periplasm | Formate [extracellular] <=> Formate [periplasm] | several | - | - | -
formate transport via diffusion, periplasmatic | Formate [periplasm] <=> Formate [cytoplasm] | several | - | - | -
Fumarate diffusion extracellular to periplasm | Fumarate [extracellular] <=> Fumarate [periplasm] | several | - | - | -
fumarate reversible transport via symport, periplasmatic | Fumarate [periplasm] + H+ [periplasm] <=> Fumarate [cytoplasm] + H+ [cytoplasm] | several | - | - | -
L-glutamate diffusion extracellular to periplasm | L-glutamate [extracellular] <=> L-glutamate [periplasm] | several | - | - | -
Na+/glutamate symport (reversible), periplasmatic | L-glutamate [periplasm] + Sodium [periplasm] <=> L-glutamate [cytoplasm] + Sodium [cytoplasm] | several | - | - | -
Glycyl-L-asparagine diffusion extracellular to periplasm | Glycyl-L-asparagine [extracellular] <=> Glycyl-L-asparagine [periplasm] | several | - | - | -
Glycyl-L-asparagine transport via ABC system, periplasmatic | ATP [cytoplasm] + Glycyl-L-asparagine [periplasm] + H2O [cytoplasm] => ADP [cytoplasm] + Glycyl-L-asparagine [cytoplasm] + H+ [cytoplasm] + phosphate [cytoplasm] | several | - | - | -
Glycyl-L-aspartate diffusion extracellular to periplasm | Glycyl-L-aspartate [extracellular] <=> Glycyl-L-aspartate [periplasm] | several | - | - | -
Glycyl-L-aspartate transport via ABC system, periplasmatic | ATP [cytoplasm] + Glycyl-L-aspartate [periplasm] + H2O [cytoplasm] => ADP [cytoplasm] + Glycyl-L-aspartate [cytoplasm] + H+ [cytoplasm] + phosphate [cytoplasm] | several | - | - | -
Gly-Cys diffusion extracellular to periplasm | Gly-Cys [extracellular] <=> Gly-Cys [periplasm] | several | - | - | -
Gly-Cys ABC transporter, periplasmatic | ATP [cytoplasm] + Gly-Cys [periplasm] + H2O [cytoplasm] => ADP [cytoplasm] + Gly-Cys [cytoplasm] + H+ [cytoplasm] + phosphate [cytoplasm] | several | - | - | -
Glycyl-L-glutamine diffusion extracellular to periplasm | Glycyl-L-glutamine [extracellular] <=> Glycyl-L-glutamine [periplasm] | several | - | - | -
Glycyl-L-glutamine transport via ABC system, periplasmatic | ATP [cytoplasm] + Glycyl-L-glutamine [periplasm] + H2O [cytoplasm] => ADP [cytoplasm] + Glycyl-L-glutamine [cytoplasm] + H+ [cytoplasm] + phosphate [cytoplasm] | several | - | - | -
Glycyl-L-glutamate diffusion extracellular to periplasm | Glycyl-L-glutamate [extracellular] <=> Glycyl-L-glutamate [periplasm] | several | - | - | -
Glycyl-L-glutamate transport via ABC system, periplasmatic | ATP [cytoplasm] + Glycyl-L-glutamate [periplasm] + H2O [cytoplasm] => ADP [cytoplasm] + Glycyl-L-glutamate [cytoplasm] + H+ [cytoplasm] + phosphate [cytoplasm] | several | - | - | -
Glycylleucine diffusion extracellular to periplasm | Glycylleucine [extracellular] <=> Glycylleucine [periplasm] | several | - | - | -
Transport of Glycylleucine by the Apical Pept1 Amino Acid Transporters, periplasmatic | Glycylleucine [periplasm] + H+ [periplasm] => Glycylleucine [cytoplasm] + H+ [cytoplasm] | several | - | - | -
Glycyl-L-methionine diffusion extracellular to periplasm | Glycyl-L-methionine [extracellular] <=> Glycyl-L-methionine [periplasm] | several | - | - | -
Glycyl-L-methionine transport via ABC system, periplasmatic | ATP [cytoplasm] + Glycyl-L-methionine [periplasm] + H2O [cytoplasm] => ADP [cytoplasm] + Glycyl-L-methionine [cytoplasm] + H+ [cytoplasm] + phosphate [cytoplasm] | several | - | - | -
Glycylphenylalanine diffusion extracellular to periplasm | Glycylphenylalanine [extracellular] <=> Glycylphenylalanine [periplasm] | several | - | - | -
Glycyl-L-phenylalanine transport via ABC system, periplasmatic | ATP [cytoplasm] + Glycylphenylalanine [periplasm] + H2O [cytoplasm] => ADP [cytoplasm] + Glycylphenylalanine [cytoplasm] + H+ [cytoplasm] + phosphate [cytoplasm] | several | - | - | -
Glycylproline diffusion extracellular to periplasm | Glycylproline [extracellular] <=> Glycylproline [periplasm] | several | - | - | -
Glycyl-L-proline transport via ABC system, periplasmatic | ATP [cytoplasm] + Glycylproline [periplasm] + H2O [cytoplasm] => ADP [cytoplasm] + Glycylproline [cytoplasm] + H+ [cytoplasm] + phosphate [cytoplasm] | several | - | - | -
Glycyl-L-tyrosine diffusion extracellular to periplasm | Glycyl-L-tyrosine [extracellular] <=> Glycyl-L-tyrosine [periplasm] | several | - | - | -
Glycyl-L-tyrosine transport via ABC system, periplasmatic | ATP [cytoplasm] + Glycyl-L-tyrosine [periplasm] + H2O [cytoplasm] => ADP [cytoplasm] + Glycyl-L-tyrosine [cytoplasm] + H+ [cytoplasm] + phosphate [cytoplasm] | several | - | - | -
Glycine diffusion extracellular to periplasm | Glycine [extracellular] <=> Glycine [periplasm] | several | - | - | -
Glycine Reversible Transport via Proton Symport, periplasmatic | Glycine [periplasm] + H+ [periplasm] <=> Glycine [cytoplasm] + H+ [cytoplasm] | several | - | - | -
Water diffusion extracellular to periplasm | H2O [extracellular] <=> H2O [periplasm] | several | - | - | -
H2O Transport via Diffusion, periplasmatic | H2O [periplasm] <=> H2O [cytoplasm] | several | - | - | -
Hydrogen sulfide diffusion extracellular to periplasm | Hydrogen sulfide [extracellular] <=> Hydrogen sulfide [periplasm] | several | - | - | -
Mercury (Hg+2) ABC transporter, periplasmatic | ATP [cytoplasm] + H2O [cytoplasm] + Hg2+ [cytoplasm] => ADP [cytoplasm] + H+ [cytoplasm] + Hg2+ [periplasm] + phosphate [cytoplasm] | several | - | - | -
Hg2+ diffusion extracellular to periplasm | Hg2+ [extracellular] <=> Hg2+ [periplasm] | several | - | - | -
proton diffusion extracellular to periplasm | H+ [extracellular] <=> H+ [periplasm] | several | - | - | -
L-isoleucine diffusion extracellular to periplasm | L-isoleucine [extracellular] <=> L-isoleucine [periplasm] | several | - | - | -
L-isoleucine transport via ABC system, periplasmatic | ATP [cytoplasm] + H2O [cytoplasm] + L-isoleucine [periplasm] => ADP [cytoplasm] + H+ [cytoplasm] + L-isoleucine [cytoplasm] + phosphate [cytoplasm] | several | - | - | -
potassium diffusion extracellular to periplasm | potassium [extracellular] <=> potassium [periplasm] | several | - | - | -
potassium transport via uniport reversible (facilitated diffusion), periplasmatic | potassium [periplasm] <=> potassium [cytoplasm] | several | - | - | -
L-lactate diffusion extracellular to periplasm | L-lactate [extracellular] <=> L-lactate [periplasm] | several | - | - | -
L-Lactate Reversible Transport via Proton Symport, periplasmatic | H+ [periplasm] + L-lactate [periplasm] <=> H+ [cytoplasm] + L-lactate [cytoplasm] | several | - | - | -
L-leucine diffusion extracellular to periplasm | L-leucine [extracellular] <=> L-leucine [periplasm] | several | - | - | -
L-leucine transport via ABC system, periplasmatic | ATP [cytoplasm] + H2O [cytoplasm] + L-leucine [periplasm] => ADP [cytoplasm] + H+ [cytoplasm] + L-leucine [cytoplasm] + phosphate [cytoplasm] | several | - | - | -
(S)-malate(2-) diffusion extracellular to periplasm | L-malate [extracellular] <=> L-malate [periplasm] | several | - | - | -
L-malate reversible transport via proton symport, periplasmatic | H+ [periplasm] + L-malate [periplasm] <=> H+ [cytoplasm] + L-malate [cytoplasm] | several | - | - | -
methanol diffusion extracellular to periplasm | methanol [extracellular] <=> methanol [periplasm] | several | - | - | -
Methanol Diffusion, periplasmatic | methanol [periplasm] <=> methanol [cytoplasm] | several | - | - | -
L-methionyl-L-alanine diffusion extracellular to periplasm | L-methionyl-L-alanine [extracellular] <=> L-methionyl-L-alanine [periplasm] | several | - | - | -
L-methionyl-L-alanine transport via ABC system, periplasmatic | ATP [cytoplasm] + H2O [cytoplasm] + L-methionyl-L-alanine [periplasm] => ADP [cytoplasm] + H+ [cytoplasm] + L-methionyl-L-alanine [cytoplasm] + phosphate [cytoplasm] | several | - | - | -
L-methionine-R-sulfoxide diffusion extracellular to periplasm | L-methionine-R-sulfoxide [extracellular] <=> L-methionine-R-sulfoxide [periplasm] | several | - | - | -
L-methionine R-oxide transport via ABC system, periplasmatic | ATP [cytoplasm] + H2O [cytoplasm] + L-methionine-R-sulfoxide [periplasm] => ADP [cytoplasm] + H+ [cytoplasm] + L-methionine-R-sulfoxide [cytoplasm] + phosphate [cytoplasm] | several | - | - | -
L-Methionine Sulfoxide diffusion extracellular to periplasm | L-Methionine Sulfoxide [extracellular] <=> L-Methionine Sulfoxide [periplasm] | several | - | - | -
L-methionine S-oxide transport via ABC system, periplasmatic | ATP [cytoplasm] + H2O [cytoplasm] + L-Methionine Sulfoxide [periplasm] => ADP [cytoplasm] + H+ [cytoplasm] + L-Methionine Sulfoxide [cytoplasm] + phosphate [cytoplasm] | several | - | - | -
D-Methionine diffusion extracellular to periplasm | D-Methionine [extracellular] <=> D-Methionine [periplasm] | several | - | - | -
D-methionine transport via ABC system, periplasmatic | ATP [cytoplasm] + H2O [cytoplasm] + D-Methionine [periplasm] => ADP [cytoplasm] + H+ [cytoplasm] + D-Methionine [cytoplasm] + phosphate [cytoplasm] | several | - | - | -
L-methionine diffusion extracellular to periplasm | L-methionine [extracellular] <=> L-methionine [periplasm] | several | - | - | -
L-methionine transport via ABC system, periplasmatic | ATP [cytoplasm] + H2O [cytoplasm] + L-methionine [periplasm] => ADP [cytoplasm] + H+ [cytoplasm] + L-methionine [cytoplasm] + phosphate [cytoplasm] | several | - | - | -
magnesium diffusion extracellular to periplasm | magnesium [extracellular] <=> magnesium [periplasm] | several | - | - | -
magnesium transport via ABC system, periplasmatic | ATP [cytoplasm] + H2O [cytoplasm] + magnesium [periplasm] => ADP [cytoplasm] + H+ [cytoplasm] + magnesium [cytoplasm] + phosphate [cytoplasm] | several | - | - | -
magnesium transport in/out via permease (no H+), periplasmatic | magnesium [cytoplasm] <=> magnesium [periplasm] | several | - | - | -
Menaquinone Secretion/ Uptake (Menaquinone 8), periplasmatic | Menaquinone 8 [cytoplasm] <=> Menaquinone 8 [periplasm] | several | - | - | -
Menaquinone 8 diffusion extracellular to periplasm | Menaquinone 8 [extracellular] <=> Menaquinone 8 [periplasm] | several | - | - | -
Mn2+ diffusion extracellular to periplasm | Mn2+ [extracellular] <=> Mn2+ [periplasm] | several | - | - | -
manganese transport via ABC system, periplasmatic | ATP [cytoplasm] + H2O [cytoplasm] + Mn2+ [periplasm] => ADP [cytoplasm] + H+ [cytoplasm] + Mn2+ [cytoplasm] + phosphate [cytoplasm] | several | - | - | -
Sodium diffusion extracellular to periplasm | Sodium [extracellular] <=> Sodium [periplasm] | several | - | - | -
Nicotinic acid transport by proton symport reversible, periplasmatic | H+ [cytoplasm] + Nicotinate [cytoplasm] <=> H+ [periplasm] + Nicotinate [periplasm] | several | - | - | -
Nicotinate diffusion extracellular to periplasm | Nicotinate [extracellular] <=> Nicotinate [periplasm] | several | - | - | -
Sodium Proton Antiporter (H:Na Is 1:1), periplasmatic | H+ [periplasm] + Sodium [cytoplasm] <=> H+ [cytoplasm] + Sodium [periplasm] | several | - | - | -
Nitrosochloramphenicol diffusion extracellular to periplasm | Nitrosochloramphenicol [extracellular] <=> Nitrosochloramphenicol [periplasm] | several | - | - | -
Nitrosochloramphenicol transport, reversible, hypothetical reaction, periplasmatic | Nitrosochloramphenicol [periplasm] <=> Nitrosochloramphenicol [cytoplasm] | several | - | - | -
Transport of Ammonium ion, periplasmatic | Ammonium [periplasm] <=> Ammonium [cytoplasm] | several | - | - | -
Ammonium diffusion extracellular to periplasm | Ammonium [extracellular] <=> Ammonium [periplasm] | several | - | - | -
Nitrite diffusion extracellular to periplasm | Nitrite [extracellular] <=> Nitrite [periplasm] | several | - | - | -
Nitrate diffusion extracellular to periplasm | Nitrate [extracellular] <=> Nitrate [periplasm] | several | - | - | -
Nitrazepam, Benzalin, Neozepam diffusion extracellular to periplasm | Nitrazepam, Benzalin, Neozepam [extracellular] <=> Nitrazepam, Benzalin, Neozepam [periplasm] | several | - | - | -
Nitrazepam transport, reversible, hypothetical reaction, periplasmatic | Nitrazepam, Benzalin, Neozepam [periplasm] <=> Nitrazepam, Benzalin, Neozepam [cytoplasm] | several | - | - | -
O2 diffusion extracellular to periplasm | O2 [extracellular] <=> O2 [periplasm] | several | - | - | -
O2 Transport (Diffusion), periplasmatic | O2 [periplasm] <=> O2 [cytoplasm] | several | - | - | -
Lead diffusion extracellular to periplasm | Lead [extracellular] <=> Lead [periplasm] | several | - | - | -
Lead (Pb+2) ABC transporter, periplasmatic | ATP [cytoplasm] + H2O [cytoplasm] + Lead [cytoplasm] => ADP [cytoplasm] + H+ [cytoplasm] + Lead [periplasm] + phosphate [cytoplasm] | several | - | - | -
Polysulfide diffusion extracellular to periplasm | Polysulfide [extracellular] <=> Polysulfide [periplasm] | several | - | - | -
L-phenylalanine diffusion extracellular to periplasm | L-phenylalanine [extracellular] <=> L-phenylalanine [periplasm] | several | - | - | -
Pimelate diffusion extracellular to periplasm | Pimelate [extracellular] <=> Pimelate [periplasm] | several | - | - | -
pimelate transport via diffusion, reversible, periplasmatic | Pimelate [periplasm] <=> Pimelate [cytoplasm] | several | - | - | -
phosphate transport via ABC system, periplasmatic | ATP [cytoplasm] + H2O [cytoplasm] + phosphate [periplasm] => ADP [cytoplasm] + H+ [cytoplasm] + 2 phosphate [cytoplasm] | several | - | - | -
PIt6b irreversible, periplasmatic | H+ [periplasm] + phosphate [periplasm] => H+ [cytoplasm] + phosphate [cytoplasm] | several | - | - | -
PIt7ir, periplasmatic | 3 Sodium [periplasm] + phosphate [periplasm] => 3 Sodium [cytoplasm] + phosphate [cytoplasm] | several | - | - | -
hydrogenphosphate diffusion extracellular to periplasm | phosphate [extracellular] <=> phosphate [periplasm] | several | - | - | -
(R)-Pantothenate diffusion extracellular to periplasm | (R)-Pantothenate [extracellular] <=> (R)-Pantothenate [periplasm] | several | - | - | -
Pantothenate sodium symporter, periplasmatic | Sodium [periplasm] + (R)-Pantothenate [periplasm] => Sodium [cytoplasm] + (R)-Pantothenate [cytoplasm] | several | - | - | -
Diphosphate export via proton symport, periplasmatic | H+ [cytoplasm] + Diphosphate [cytoplasm] => H+ [periplasm] + Diphosphate [periplasm] | several | - | - | -
Diphosphate diffusion extracellular to periplasm | Diphosphate [extracellular] <=> Diphosphate [periplasm] | several | - | - | -
L-proline diffusion extracellular to periplasm | L-proline [extracellular] <=> L-proline [periplasm] | several | - | - | -
L-Proline Reversible Transport via Proton Symport, periplasmatic | H+ [periplasm] + L-proline [periplasm] <=> H+ [cytoplasm] + L-proline [cytoplasm] | several | - | - | -
L-proline export via diffusion, periplasmatic | L-proline [cytoplasm] => L-proline [periplasm] | several | - | - | -
Na+/Proline-L Symporter, periplasmatic | Sodium [periplasm] + L-proline [periplasm] => Sodium [cytoplasm] + L-proline [cytoplasm] | several | - | - | -
Pyridoxal diffusion extracellular to periplasm | Pyridoxal [extracellular] <=> Pyridoxal [periplasm] | several | - | - | -
Transport of Pyridoxal , periplasmatic | Pyridoxal [periplasm] <=> Pyridoxal [cytoplasm] | several | - | - | -
L-serine diffusion extracellular to periplasm | L-serine [extracellular] <=> L-serine [periplasm] | several | - | - | -
Major Facilitator (Mfs) Tcdb:2.A.18.8.1, periplasmatic | H+ [periplasm] + L-serine [periplasm] => H+ [cytoplasm] + L-serine [cytoplasm] | several | - | - | -
Major Facilitator (Mfs) Tcdb:2.A.1.44.1, periplasmatic | L-serine [periplasm] <=> L-serine [cytoplasm] | several | - | - | -
Sulfite diffusion extracellular to periplasm | Sulfite [extracellular] <=> Sulfite [periplasm] | several | - | - | -
sulfate diffusion extracellular to periplasm | sulfate [extracellular] <=> sulfate [periplasm] | several | - | - | -
sulfate transport in via proton symport, periplasmatic | H+ [periplasm] + sulfate [periplasm] <=> H+ [cytoplasm] + sulfate [cytoplasm] | several | - | - | -
Succinate diffusion extracellular to periplasm | Succinate [extracellular] <=> Succinate [periplasm] | several | - | - | -
Succintate transport via proton symport (3 H), periplasmatic | 3 H+ [periplasm] + Succinate [periplasm] => 3 H+ [cytoplasm] + Succinate [cytoplasm] | several | - | - | -
succinate transport via proton symport, periplasmatic | H+ [periplasm] + Succinate [periplasm] <=> H+ [cytoplasm] + Succinate [cytoplasm] | several | - | - | -
L-tryptophan diffusion extracellular to periplasm | L-tryptophan [extracellular] <=> L-tryptophan [periplasm] | several | - | - | -
L-tryptophan reversible transport via proton symport, periplasmatic | H+ [periplasm] + L-tryptophan [periplasm] <=> H+ [cytoplasm] + L-tryptophan [cytoplasm] | several | - | - | -
thiosulfate(2-) diffusion extracellular to periplasm | thiosulfate(2-) [extracellular] <=> thiosulfate(2-) [periplasm] | several | - | - | -
L-valine diffusion extracellular to periplasm | L-valine [extracellular] <=> L-valine [periplasm] | several | - | - | -
L-valine transport via ABC system, periplasmatic | ATP [cytoplasm] + H2O [cytoplasm] + L-valine [periplasm] => ADP [cytoplasm] + H+ [cytoplasm] + phosphate [cytoplasm] + L-valine [cytoplasm] | several | - | - | -
Zinc diffusion extracellular to periplasm | Zinc [extracellular] <=> Zinc [periplasm] | several | - | - | -
zinc transport via ABC system, periplasmatic | ATP [cytoplasm] + H2O [cytoplasm] + Zinc [periplasm] => ADP [cytoplasm] + H+ [cytoplasm] + phosphate [cytoplasm] + Zinc [cytoplasm] | several | 3.6.3.5 | - | -